Amino sugar and nucleotide sugar metabolism - Rossellomorea sp. y25
KEGG pathway ross00520
Organism: Rossellomorea sp. y25 (Prokaryotes > Bacteria > Bacilli > Rossellomorea)
Derived from the reference map by orthology, which does not show that the pathway is active here.
Class: Metabolism > Glycan biosynthesis and metabolism

## UDP-MurNAc biosynthesis, Fru-6P => UDP-MurNAc (module M00995, complete in this genome)
Step 1: D-Fructose 6-phosphate => D-Glucosamine 6-phosphate. L-Glutamine + D-Fructose 6-phosphate <=> L-Glutamate + D-Glucosamine 6-phosphate (R00768, EC 2.6.1.16). Catalysed by glutamine---fructose-6-phosphate transaminase (isomerizing): glmS (V2W31_01045).
Step 2: D-Glucosamine 6-phosphate <=> alpha-D-Glucosamine 1-phosphate. alpha-D-Glucosamine 1-phosphate <=> D-Glucosamine 6-phosphate (R02060, EC 5.4.2.10). Catalysed by phosphoglucosamine mutase: glmM (V2W31_01040).
Step 3: alpha-D-Glucosamine 1-phosphate => N-Acetyl-alpha-D-glucosamine 1-phosphate. Acetyl-CoA + alpha-D-Glucosamine 1-phosphate <=> CoA + N-Acetyl-alpha-D-glucosamine 1-phosphate (R05332, EC 2.3.1.157). Catalysed by bifunctional UDP-N-acetylglucosamine pyrophosphorylase / glucosamine-1-phosphate N-acetyltransferase: glmU (V2W31_00325).
Step 4: N-Acetyl-alpha-D-glucosamine 1-phosphate => UDP-N-acetyl-alpha-D-glucosamine. UTP + N-Acetyl-alpha-D-glucosamine 1-phosphate <=> Diphosphate + UDP-N-acetyl-alpha-D-glucosamine (R00416, EC 2.7.7.23). Catalysed by bifunctional UDP-N-acetylglucosamine pyrophosphorylase / glucosamine-1-phosphate N-acetyltransferase: glmU.
Step 5: UDP-N-acetyl-alpha-D-glucosamine => UDP-N-acetyl-3-(1-carboxyvinyl)-D-glucosamine. Phosphoenolpyruvate + UDP-N-acetyl-alpha-D-glucosamine <=> UDP-N-acetyl-3-(1-carboxyvinyl)-D-glucosamine + Orthophosphate (R00660, EC 2.5.1.7). Catalysed by UDP-N-acetylglucosamine 1-carboxyvinyltransferase: murA (V2W31_22015), V2W31_22170.
Step 6: UDP-N-acetyl-3-(1-carboxyvinyl)-D-glucosamine => UDP-N-acetylmuramate. UDP-N-acetylmuramate + NAD+ <=> UDP-N-acetyl-3-(1-carboxyvinyl)-D-glucosamine + NADH + H+ (R03191, EC 1.3.1.98). Catalysed by UDP-N-acetylmuramate dehydrogenase: murB (V2W31_20425). Alternatively: UDP-N-acetylmuramate + NADP+ <=> UDP-N-acetyl-3-(1-carboxyvinyl)-D-glucosamine + NADPH + H+ (R03192, EC 1.3.1.98). Catalysed by UDP-N-acetylmuramate dehydrogenase: murB.

## UDP-Glc biosynthesis, Glc => UDP-Glc (module M00549, complete in this genome)
Step 1: alpha-D-Glucose => alpha-D-Glucose 6-phosphate. ATP + alpha-D-Glucose <=> ADP + alpha-D-Glucose 6-phosphate (R01786, EC 2.7.1.2). Catalysed by glucokinase: V2W31_15150, V2W31_21390, V2W31_21485, V2W31_21510.
Step 2: alpha-D-Glucose 6-phosphate <=> D-Glucose 1-phosphate. D-Glucose 1-phosphate <=> alpha-D-Glucose 6-phosphate (R00959, EC 5.4.2.2). Catalysed by phosphoglucomutase: V2W31_07130.
Step 3: D-Glucose 1-phosphate <=> UDP-glucose. UTP + D-Glucose 1-phosphate <=> Diphosphate + UDP-glucose (R00289, EC 2.7.7.9). Catalysed by UTP--glucose-1-phosphate uridylyltransferase: galU (V2W31_20615), galU (V2W31_21735).

## UDP-GlcA/GalA biosynthesis, UDP-Glc => UDP-GlcA => UDP-GalA (module M00999, complete in this genome)
Step 1: UDP-glucose => UDP-glucuronate. UDP-glucose + H2O + 2 NAD+ <=> UDP-glucuronate + 2 NADH + 2 H+ (R00286, EC 1.1.1.22). Catalysed by UDPglucose 6-dehydrogenase: V2W31_20610, V2W31_21670.
Step 2: UDP-glucuronate <=> UDP-D-galacturonate (R01385, EC 5.1.3.6). Catalysed by UDP-glucuronate 4-epimerase: V2W31_16700.

## Further reactions
* 1,6-Anhydro-N-acetyl-beta-muramate => N-Acetylmuramic acid 6-phosphate. ATP + 1,6-Anhydro-N-acetyl-beta-muramate + H2O <=> ADP + N-Acetylmuramic acid 6-phosphate (R12755, EC 2.7.1.170). Catalysed by anhydro-N-acetylmuramic acid kinase: anmK (V2W31_06190).
* D-Fructose 6-phosphate <=> D-Mannose 6-phosphate. D-Mannose 6-phosphate <=> D-Fructose 6-phosphate (R00772, EC 5.3.1.8). Catalysed by mannose-6-phosphate isomerase: manA (V2W31_21535), manA (V2W31_21600).
* UDP-glucose <=> UDP-alpha-D-galactose (R00291, EC 5.1.3.2). Catalysed by UDP-glucose 4-epimerase: V2W31_20695.
* D-Glucosamine 6-phosphate => D-Fructose 6-phosphate. D-Glucosamine 6-phosphate + H2O <=> D-Fructose 6-phosphate + Ammonia (R00765, EC 3.5.99.6). Catalysed by glucosamine-6-phosphate deaminase: nagB (V2W31_18820).
* N-Acetyl-D-mannosamine 6-phosphate <=> N-Acetyl-D-glucosamine 6-phosphate. N-Acetyl-D-glucosamine 6-phosphate <=> N-Acetyl-D-mannosamine 6-phosphate (R02087, EC 5.1.3.9). Catalysed by N-acylglucosamine-6-phosphate 2-epimerase: V2W31_21520.
* N-Acetyl-D-glucosamine 6-phosphate => D-Glucosamine 6-phosphate. N-Acetyl-D-glucosamine 6-phosphate + H2O <=> D-Glucosamine 6-phosphate + Acetate (R02059, EC 3.5.1.25). Catalysed by N-acetylglucosamine-6-phosphate deacetylase: nagA (V2W31_18815), nagA (V2W31_21385).
* N-Acetyl-D-glucosamine => N-Acetyl-D-glucosamine 6-phosphate. Protein N(pi)-phospho-L-histidine + N-Acetyl-D-glucosamine <=> Protein histidine + N-Acetyl-D-glucosamine 6-phosphate (R05199, EC 2.7.1.193). Catalysed by sugar PTS system EIIA component: V2W31_13585; N-acetylglucosamine PTS system EIICBA or EIICB component: nagE (V2W31_06275), nagE (V2W31_18810).
* N-Acetylmuramic acid 6-phosphate <=> N-Acetyl-D-glucosamine 6-phosphate. (R)-Lactate + N-Acetyl-D-glucosamine 6-phosphate <=> N-Acetylmuramic acid 6-phosphate + H2O (R08555, EC 4.2.1.126). Catalysed by N-acetylmuramic acid 6-phosphate etherase: murQ (V2W31_06185), murQ (V2W31_20920).
* N-Acetylmuramate => N-Acetylmuramic acid 6-phosphate. N-Acetylmuramate + Protein N(pi)-phospho-L-histidine <=> N-Acetylmuramic acid 6-phosphate + Protein histidine (R08559, EC 2.7.1.192). Catalysed by sugar PTS system EIIA component: V2W31_13585.
* alpha-D-Glucose 6-phosphate <=> beta-D-Fructose 6-phosphate (R02740, EC 5.3.1.9). Catalysed by glucose-6-phosphate isomerase: V2W31_18850.
* alpha-D-Glucose 6-phosphate <=> D-Fructose 6-phosphate (R13199, EC 5.3.1.9). Catalysed by glucose-6-phosphate isomerase: V2W31_18850.
* D-Glucose 1-phosphate <=> ADP-glucose. ATP + D-Glucose 1-phosphate <=> Diphosphate + ADP-glucose (R00948, EC 2.7.7.27). Catalysed by glucose-1-phosphate adenylyltransferase: V2W31_18585, V2W31_18590.
* D-Glucose 1-phosphate => dTDP-glucose. dTTP + D-Glucose 1-phosphate <=> Diphosphate + dTDP-glucose (R02328, EC 2.7.7.24). Catalysed by glucose-1-phosphate thymidylyltransferase: rfbA (V2W31_11350).
* D-Fructose => D-Fructose 6-phosphate. ATP + D-Fructose <=> ADP + D-Fructose 6-phosphate (R00760, EC 2.7.1.4). Catalysed by fructokinase: V2W31_05240, V2W31_18785, V2W31_21540.
* D-Glucose => alpha-D-Glucose 6-phosphate. Protein N(pi)-phospho-L-histidine + D-Glucose <=> Protein histidine + alpha-D-Glucose 6-phosphate (R02738, EC 2.7.1.199). Catalysed by sugar PTS system EIIA component: V2W31_13585; glucose PTS system EIICBA or EIICB component: ptsG (V2W31_01685).

## Modules complete in this genome
* UDP-Glc biosynthesis, Glc => UDP-Glc (M00549)
* UDP-GlcNAc biosynthesis, prokaryotes, Fru-6P => UDP-GlcNAc (M00909)
* UDP-MurNAc biosynthesis, Fru-6P => UDP-MurNAc (M00995)
* UDP-GlcA/GalA biosynthesis, UDP-Glc => UDP-GlcA => UDP-GalA (M00999)
